# Protein biosynthesis > cytosolic ribosome > large subunit (LSU) > LSU proteome component > RPL9 component

Organism: Chondrus crispus
Source: MapMan bin assignment (Mercator4 X4, Ensembl Plants 39)

Genes assigned to this bin (1):
- CHC_T00010322001 (60S ribosomal protein L9)

Identifier: 17.1.1.1.8
Parent bin: Protein biosynthesis > cytosolic ribosome > large subunit (LSU) > LSU proteome component
